# Brast08G106200 targets

Organism: Brachypodium stacei
Source: PlantRegMap
Method: promoter scan with the factor's binding motif, no further support

Genes with the motif in their promoter (978):
Brast06G164900, Brast05G249600, Brast02G041900, Brast02G002900, Brast02G388500, Brast01G035800, Brast02G128800, Brast02G100500, Brast01G155700, Brast06G015900, Brast02G175300, Brast04G008900, Brast02G161700, Brast01G237200, Brast04G189700, Brast08G007500, Brast02G273200, Brast07G099200, Brast01G193900, Brast02G359300, Brast05G293600, Brast04G002200, Brast07G222900, Brast03G308900, Brast06G052900,
Brast02G063000, Brast06G241600, Brast05G298900, Brast05G111900, Brast04G200600, Brast02G220400, Brast03G163200, Brast10G194400, Brast03G271000, Brast10G049600, Brast10G018200, Brast09G000200, Brast06G172000, Brast07G150900, Brast04G094100, Brast02G178500, Brast06G218400, Brast03G153300, Brast07G163500, Brast02G048400, Brast02G228000, Brast05G280400, Brast06G130700, Brast03G239900, Brast05G205300,
Brast02G172500, Brast03G158400, Brast04G109800, Brast04G294400, Brast04G096000, Brast05G080100, Brast07G122800, Brast04G051800, Brast02G301900, Brast06G124800, Brast09G229600, Brast09G013900, Brast02G157300, Brast07G147100, Brast09G166600, Brast03G170000, Brast09G019100, Brast10G063500, Brast02G247700, Brast03G074300, Brast07G055800, Brast10G061500, Brast01G327400, Brast07G157500, Brast08G051800,
Brast03G301200, Brast09G242000, Brast01G361800, Brast07G097200, Brast09G219600, Brast09G215800, Brast02G062300, Brast03G097800, Brast02G344900, Brast06G048900, Brast02G314200, Brast02G379100, Brast06G233800, Brast07G199300, Brast01G190000, Brast03G059100, Brast08G205600, Brast02G248700, Brast03G074500, Brast09G161200, Brast09G106000, Brast10G065300, Brast04G027500, Brast10G014300, Brast04G240400,
Brast09G130400, Brast03G106300, Brast07G235100, Brast10G137500, Brast06G184300, Brast01G206500, Brast09G228600, Brast01G325100, Brast05G232800, Brast09G073200, Brast06G083700, Brast06G103900, Brast05G040600, Brast05G003300, Brast06G055600, Brast08G176500, Brast03G024400, Brast07G227600, Brast08G249100, Brast09G035100, Brast10G084400, Brast02G228500, Brast08G113800, Brast02G009200, Brast01G008500,
Brast05G175700, Brast04G166900, Brast05G023000, Brast10G147000, Brast03G144300, Brast06G227200, Brast10G008100, Brast03G109600, Brast02G343500, Brast08G143200, Brast04G177700, Brast04G284300, Brast06G208000, Brast07G004600, Brast08G070700, Brast04G018000, Brast02G354900, Brast06G155600, Brast10G018800, Brast09G153000, Brast02G071900, Brast03G236900, Brast02G190700, Brast01G077900, Brast01G299700,
Brast05G188900, Brast02G002800, Brast06G159000, Brast03G076400, Brast07G209400, Brast10G174500, Brast03G227900, Brast05G297900, Brast02G379500, Brast01G177400, Brast01G324200, Brast01G183800, Brast04G332000, Brast10G172400, Brast04G111200, Brast06G052300, Brast09G241100, Brast08G246400, Brast03G215600, Brast02G011400, Brast01G120600, Brast07G039800, Brast10G035700, Brast02G201100, Brast05G107400,
Brast07G198100, Brast10G185100, Brast05G193100, Brast09G208600, Brast03G149600, Brast10G155300, Brast08G130200, Brast08G206100, Brast03G062100, Brast05G235400, Brast02G162500, Brast06G092800, Brast05G107500, Brast06G032800, Brast08G023600, Brast02G395300, Brast10G180900, Brast01G388200, Brast02G149400, Brast10G096600, Brast04G327700, Brast01G312000, Brast02G016400, Brast05G119800, Brast06G090600,
Brast10G126300, Brast06G144200, Brast06G149500, Brast06G142200, Brast05G063500, Brast02G181800, Brast01G276500, Brast01G187300, Brast09G000600, Brast02G211600, Brast06G177400, Brast04G265200, Brast06G169100, Brast05G104600, Brast05G213800, Brast09G009800, Brast02G233200, Brast10G118600, Brast07G195500, Brast04G335000, Brast09G230300, Brast02G240500, Brast02G251200, Brast03G145900, Brast10G188500,
Brast02G027900, Brast04G318600, Brast01G132900, Brast04G176200, Brast06G072700, Brast02G259900, Brast05G207300, Brast06G132300, Brast06G217900, Brast05G290300, Brast10G025100, Brast03G021100, Brast02G250400, Brast08G210700, Brast02G324600, Brast07G126200, Brast05G246300, Brast04G125600, Brast09G054600, Brast03G193500, Brast09G238500, Brast04G040200, Brast05G271100, Brast09G017800, Brast01G308100,
Brast06G057800, Brast04G070900, Brast05G221300, Brast04G193600, Brast04G246900, Brast01G083100, Brast03G288000, Brast05G080600, Brast05G229800, Brast04G049100, Brast06G140100, Brast08G033300, Brast03G232200, Brast04G216000, Brast07G061300, Brast05G023900, Brast04G071100, Brast06G060300, Brast06G035000, Brast01G111300, Brast08G046600, Brast03G251000, Brast02G226500, Brast06G189100, Brast01G374000,
Brast07G186000, Brast08G238700, Brast08G061700, Brast06G150600, Brast04G156100, Brast01G163900, Brast01G412700, Brast04G256600, Brast04G084600, Brast07G103700, Brast03G259200, Brast04G336600, Brast02G024000, Brast03G100100, Brast08G175700, Brast04G326400, Brast03G295700, Brast02G270200, Brast09G185100, Brast01G268000, Brast10G091900, Brast04G315700, Brast02G177500, Brast02G241300, Brast09G019300,
Brast10G029800, Brast10G113200, Brast03G131300, Brast04G080700, Brast05G167600, Brast10G048400, Brast07G233100, Brast05G279300, Brast08G210300, Brast01G144000, Brast05G217600, Brast03G247100, Brast05G292200, Brast05G006000, Brast08G166900, Brast06G088600, Brast08G164500, Brast04G225500, Brast04G029700, Brast01G087200, Brast07G217600, Brast02G268000, Brast01G309400, Brast01G249100, Brast07G074100,
Brast05G034700, Brast06G023100, Brast01G390100, Brast06G241100, Brast05G250700, Brast07G030800, Brast01G063200, Brast05G255200, Brast01G383600, Brast02G220700, Brast02G096500, Brast02G282600, Brast09G260300, Brast06G022200, Brast10G069700, Brast04G138400, Brast09G127200, Brast09G098900, Brast05G086200, Brast10G137000, Brast07G195600, Brast09G197600, Brast07G198000, Brast05G293200, Brast05G012400,
Brast02G138200, Brast03G051500, Brast09G104600, Brast06G153100, Brast01G316100, Brast03G074600, Brast04G046100, Brast03G280900, Brast02G193400, Brast09G197400, Brast10G155000, Brast04G196600, Brast05G230200, Brast02G133300, Brast05G299200, Brast08G188200, Brast04G213100, Brast01G163600, Brast03G022400, Brast03G089000, Brast09G225600, Brast10G005300, Brast04G286200, Brast05G298700, Brast01G024800,
Brast03G178000, Brast01G076500, Brast05G036300, Brast01G091100, Brast01G274500, Brast10G134900, Brast01G165000, Brast02G281600, Brast02G202100, Brast07G097900, Brast10G008600, Brast08G107600, Brast10G086600, Brast04G152300, Brast02G367900, Brast09G056800, Brast04G250700, Brast01G310500, Brast09G190300, Brast05G153700, Brast09G004300, Brast05G186800, Brast03G190000, Brast06G210100, Brast03G258700,
Brast01G301200, Brast09G117700, Brast05G208500, Brast08G041300, Brast06G076300, Brast08G199200, Brast07G226000, Brast03G008300, Brast07G106300, Brast06G246600, Brast02G346000, Brast10G117000, Brast07G224300, Brast05G192400, Brast04G299900, Brast02G076000, Brast02G217800, Brast01G399500, Brast07G181000, Brast06G242200, Brast01G207900, Brast01G031100, Brast07G175500, Brast03G075000, Brast03G061100,
Brast07G074600, Brast06G124700, Brast04G239900, Brast01G273600, Brast02G127200, Brast06G201100, Brast04G313500, Brast07G166400, Brast06G137600, Brast01G254200, Brast03G186300, Brast09G268600, Brast04G082100, Brast02G369400, Brast02G357400, Brast05G058300, Brast06G042600, Brast04G080300, Brast03G131000, Brast06G085200, Brast02G237000, Brast05G186200, Brast09G186300, Brast01G198900, Brast04G194200,
Brast05G004400, Brast10G143700, Brast08G109700, Brast04G277900, Brast01G147600, Brast05G285800, Brast10G172000, Brast03G098700, Brast02G008100, Brast05G013800, Brast07G041000, Brast02G224200, Brast02G103400, Brast05G113900, Brast07G101200, Brast01G002000, Brast04G337000, Brast10G044700, Brast01G309000, Brast02G166700, Brast05G195100, Brast01G205100, Brast09G206100, Brast01G086400, Brast02G002700,
Brast05G235700, Brast10G008800, Brast09G002300, Brast01G014200, Brast04G026700, Brast01G268500, Brast08G154100, Brast07G083500, Brast02G141400, Brast02G024400, Brast08G067400, Brast04G228800, Brast01G334800, Brast01G180100, Brast04G146300, Brast04G256100, Brast10G028900, Brast06G044500, Brast06G032400, Brast08G211200, Brast06G055200, Brast01G214600, Brast10G023200, Brast10G137900, Brast05G217500,
Brast04G232200, Brast09G220600, Brast06G061000, Brast02G198100, Brast02G248200, Brast07G058700, Brast03G025000, Brast02G007700, Brast05G167200, Brast09G130200, Brast01G248800, Brast05G249300, Brast06G170900, Brast10G096100, Brast03G311700, Brast04G028400, Brast03G026000, Brast01G245300, Brast03G075800, Brast06G006700, Brast05G241700, Brast02G307600, Brast05G076400, Brast03G208900, Brast04G206900,
Brast03G030600, Brast04G261000, Brast02G190600, Brast10G178200, Brast07G026500, Brast01G011800, Brast01G338800, Brast07G134200, Brast01G300600, Brast10G199300, Brast02G199400, Brast10G103000, Brast04G070800, Brast01G186800, Brast03G244000, Brast01G051800, Brast10G079400, Brast03G155900, Brast09G065800, Brast02G347100, Brast06G229000, Brast10G120200, Brast05G238700, Brast08G174600, Brast02G125300,
Brast05G260700, Brast05G011000, Brast09G062900, Brast10G104700, Brast04G146100, Brast03G080100, Brast05G087500, Brast09G250200, Brast10G065200, Brast01G221400, Brast01G178400, Brast05G014500, Brast08G144800, Brast06G113300, Brast01G128100, Brast03G070200, Brast08G051300, Brast04G127500, Brast05G288800, Brast07G010100, Brast04G287700, Brast05G139700, Brast05G094900, Brast03G078900, Brast04G101600,
Brast10G012700, Brast05G268100, Brast05G033800, Brast10G084200, Brast05G093200, Brast06G134200, Brast06G193800, Brast09G090800, Brast06G188600, Brast01G201800, Brast07G195100, Brast02G225300, Brast01G203100, Brast07G145300, Brast02G317300, Brast04G050100, Brast02G244200, Brast08G005500, Brast07G129000, Brast08G092500, Brast04G035200, Brast01G216300, Brast07G086100, Brast02G003700, Brast03G168800,
Brast02G359500, Brast08G124500, Brast06G051600, Brast03G091000, Brast08G109600, Brast09G061400, Brast01G166600, Brast01G073400, Brast07G084400, Brast09G097800, Brast02G070500, Brast05G124500, Brast07G147400, Brast02G148100, Brast07G031600, Brast09G167300, Brast04G005400, Brast03G245500, Brast05G006800, Brast10G183100, Brast03G286500, Brast05G128500, Brast01G237800, Brast06G173900, Brast07G100600,
Brast03G287900, Brast05G232300, Brast10G151600, Brast01G164100, Brast07G163400, Brast05G290100, Brast02G187800, Brast05G219100, Brast09G031200, Brast01G357900, Brast05G211900, Brast09G246200, Brast10G133500, Brast10G003100, Brast07G246300, Brast04G179800, Brast07G161000, Brast01G400300, Brast09G035800, Brast07G097800, Brast05G032900, Brast05G138500, Brast02G321800, Brast04G210400, Brast01G229400,
Brast04G225800, Brast06G213800, Brast03G229600, Brast02G243600, Brast01G147800, Brast02G232700, Brast01G174400, Brast09G181800, Brast08G072200, Brast03G003900, Brast03G246000, Brast08G240400, Brast03G148100, Brast03G228100, Brast10G035600, Brast08G040600, Brast06G075200, Brast07G146500, Brast06G071300, Brast03G201300, Brast01G184800, Brast04G232700, Brast09G020200, Brast03G190100, Brast09G246000,
Brast02G303600, Brast05G232900, Brast01G235600, Brast07G018500, Brast02G245200, Brast04G089300, Brast01G252100, Brast10G122400, Brast07G143700, Brast01G391800, Brast04G340600, Brast04G154400, Brast08G065400, Brast02G313400, Brast08G128600, Brast05G110900, Brast06G246700, Brast03G133800, Brast07G011500, Brast03G158100, Brast09G127800, Brast05G241200, Brast10G108900, Brast05G007600, Brast05G299600,
Brast02G393800, Brast07G004000, Brast02G304100, Brast06G165400, Brast04G193300, Brast08G184700, Brast06G016000, Brast05G069200, Brast01G160000, Brast08G209800, Brast01G155200, Brast07G225800, Brast07G096300, Brast09G116800, Brast06G039300, Brast09G178900, Brast01G324300, Brast02G005500, Brast01G265700, Brast09G078300, Brast05G064500, Brast04G208800, Brast01G340600, Brast01G220100, Brast02G082500,
Brast06G032600, Brast03G215000, Brast03G104600, Brast01G378500, Brast01G391700, Brast07G131400, Brast02G004000, Brast04G256700, Brast01G342100, Brast05G030100, Brast06G221300, Brast03G005300, Brast09G204300, Brast06G083600, Brast05G143400, Brast06G077700, Brast02G202300, Brast10G031800, Brast04G296700, Brast07G122000, Brast07G203700, Brast04G294600, Brast08G176900, Brast02G369000, Brast05G047700,
Brast01G412600, Brast04G272200, Brast05G233000, Brast04G062500, Brast02G252300, Brast01G102700, Brast08G203600, Brast04G152200, Brast09G094400, Brast02G043400, Brast07G097300, Brast05G221200, Brast05G042600, Brast06G213300, Brast04G274800, Brast04G340000, Brast10G097200, Brast07G040800, Brast06G024200, Brast07G127400, Brast07G179900, Brast04G096200, Brast01G279400, Brast01G116800, Brast02G117700,
Brast07G038300, Brast02G202000, Brast01G277500, Brast04G201600, Brast09G213100, Brast08G061600, Brast08G065500, Brast02G191200, Brast08G214300, Brast09G054500, Brast01G378800, Brast05G260500, Brast10G039800, Brast02G022500, Brast02G206300, Brast01G281600, Brast05G090700, Brast03G265000, Brast10G089400, Brast02G060200, Brast06G148500, Brast06G104900, Brast02G277200, Brast10G145600, Brast07G137400,
Brast05G224500, Brast08G003200, Brast07G096600, Brast04G080400, Brast05G246400, Brast09G090400, Brast04G158300, Brast03G200100, Brast02G243000, Brast02G250500, Brast07G123200, Brast01G035500, Brast05G070400, Brast05G195900, Brast10G125600, Brast08G022400, Brast05G188600, Brast01G014100, Brast02G238000, Brast03G177500, Brast04G257700, Brast03G035700, Brast04G050700, Brast10G013700, Brast10G008900,
Brast02G174100, Brast03G112900, Brast02G384200, Brast10G001400, Brast02G392600, Brast06G051400, Brast07G018700, Brast07G002000, Brast10G068400, Brast06G007000, Brast04G328700, Brast03G291900, Brast03G292400, Brast01G298400, Brast06G206800, Brast04G189300, Brast06G172900, Brast01G339100, Brast08G204800, Brast01G310300, Brast03G147400, Brast10G199800, Brast01G326300, Brast01G118900, Brast07G100700,
Brast03G178800, Brast06G185900, Brast04G332500, Brast02G373200, Brast10G112300, Brast01G240400, Brast02G016500, Brast01G051000, Brast01G349100, Brast01G197800, Brast02G373300, Brast03G311900, Brast02G195100, Brast09G240000, Brast01G215900, Brast09G089300, Brast07G024700, Brast01G294800, Brast09G266500, Brast10G010400, Brast09G250100, Brast10G200300, Brast08G090900, Brast05G134000, Brast06G237700,
Brast05G092800, Brast04G333800, Brast03G295800, Brast10G127400, Brast01G122400, Brast01G017700, Brast01G205900, Brast02G393700, Brast04G247400, Brast03G043300, Brast04G009800, Brast02G135500, Brast10G192000, Brast09G087800, Brast03G220000, Brast02G253900, Brast01G089900, Brast05G235300, Brast04G173700, Brast10G023000, Brast08G236700, Brast03G029600, Brast07G168500, Brast01G107000, Brast05G276000,
Brast06G146900, Brast08G093200, Brast01G088700, Brast07G002800, Brast04G208700, Brast01G376200, Brast01G267700, Brast09G131100, Brast07G104900, Brast08G201000, Brast07G068200, Brast07G160100, Brast07G080700, Brast01G010800, Brast04G170700, Brast09G010900, Brast05G012000, Brast10G025300, Brast03G163100, Brast03G295300, Brast08G032600, Brast04G305900, Brast05G042900, Brast06G162200, Brast04G206100,
Brast03G198800, Brast07G193700, Brast01G373200, Brast07G203600, Brast01G278300, Brast05G213200, Brast01G209600, Brast02G214500, Brast04G082500, Brast02G157600, Brast04G151700, Brast02G378900, Brast03G200900, Brast06G058900, Brast02G083800, Brast01G004200, Brast10G154200, Brast03G296900, Brast09G232000, Brast01G317100, Brast07G098100, Brast05G087900, Brast04G018200, Brast08G224200, Brast04G151300,
Brast07G031400, Brast10G165800, Brast07G098500, Brast09G122100, Brast01G076600, Brast07G198500, Brast08G133100, Brast07G141600, Brast09G025000, Brast06G238600, Brast05G174400, Brast02G368000, Brast03G303000, Brast03G032600, Brast05G191000, Brast04G163300, Brast03G121700, Brast03G137100, Brast06G030000, Brast03G121100, Brast08G140000, Brast04G075900, Brast09G174700, Brast09G070800, Brast02G242100,
Brast08G093900, Brast02G233800, Brast01G257600
